EMBL GEMs Chishuiella changwenlii DSM 27989: Starch and sucrose metabolism
Organism: Chishuiella changwenlii DSM 27989
3 reactions and 4 genes.
The model file names no subsystems; reactions are grouped by the subsystem or pathway that their identifiers have in BiGG, VMH, KEGG or MetaCyc, so a group may be only a fragment of its pathway.

- H2O + Cellobiose => 2 D-Glucose in the cytosol. Beta-glucosidase (EC 3.2.1.74), encoded by WP_072930161.1 or WP_072932915.1.
- Maltose + Phosphate => D-Glucose + Beta D Glucose 1 phosphate in the cytosol. Maltose phosphorylase (EC 2.4.1.8), encoded by WP_072929224.1.
- H2O + Trehalose => 2 D-Glucose in the extracellular space. Alpha,alpha-trehalase (EC 3.2.1.28), encoded by WP_072929781.1.